Organism: Algoriphagus aquimarinus. Proteins placed by automatic annotation (unreviewed entries).

Sub-pathway: N(2)-acetyl-L-ornithine from L-glutamate
Step 1 of 4: amino-acid N-acetyltransferase (EC 2.3.1.1); glutamate N-acetyltransferase (EC 2.3.1.35). Genes: argJ (SAMN04489723_11387, A0A1I1BG95)
  L-glutamate + acetyl-CoA = N-acetyl-L-glutamate + CoA + H(+) [RHEA:24292]
  N(2)-acetyl-L-ornithine + L-glutamate = N-acetyl-L-glutamate + L-ornithine [RHEA:15349]
Step 2 of 4: acetylglutamate kinase (EC 2.7.2.8). Genes: argB (SAMN04489723_104275, A0A1I0YEA3), argB (SAMN04489723_11390, A0A1I1BFN8)
  N-acetyl-L-glutamate + ATP = N-acetyl-L-glutamyl 5-phosphate + ADP [RHEA:14629]
Step 3 of 4: N-acetyl-gamma-glutamyl-phosphate reductase (EC 1.2.1.38). Genes: argC (SAMN04489723_104272, A0A1I0YDN6), argC (SAMN04489723_11388, A0A1I1BFP9)
  N-acetyl-L-glutamate 5-semialdehyde + phosphate + NADP(+) = N-acetyl-L-glutamyl 5-phosphate + NADPH + H(+) [RHEA:21588]
Step 4 of 4: acetylornithine transaminase (EC 2.6.1.11). Genes: argD (SAMN04489723_11389, A0A1I1BGA9)
  N(2)-acetyl-L-ornithine + 2-oxoglutarate = N-acetyl-L-glutamate 5-semialdehyde + L-glutamate [RHEA:18049]

Sub-pathway: carbamoyl phosphate from bicarbonate
Step 1 of 1: carbamoyl-phosphate synthase (glutamine-hydrolyzing) (EC 6.3.5.5). Genes: carA (SAMN04489723_10245, A0A1I0WCU2)
  hydrogencarbonate + L-glutamine + 2 ATP + H2O = carbamoyl phosphate + L-glutamate + 2 ADP + phosphate + 2 H(+) [RHEA:18633]
  L-glutamine + H2O = L-glutamate + NH4(+) [RHEA:15889]

Sub-pathway: L-arginine from L-ornithine and carbamoyl phosphate
Step 3 of 3: argininosuccinate lyase (EC 4.3.2.1). Genes: argH (SAMN04489723_104277, A0A1I0YDX3)
  2-(N(omega)-L-arginino)succinate = fumarate + L-arginine [RHEA:24020]

Not placed at a step:
Member: N-succinylornithine carbamoyltransferase (EC 2.1.3.11). Genes: argF' (SAMN04489723_104274, A0A1I0YDQ9)
  N(2)-succinyl-L-ornithine + carbamoyl phosphate = N(2)-succinyl-L-citrulline + phosphate + H(+) [RHEA:25884]
Other members. Genes: SAMN04489723_104271 (A0A1I0YG20)

Pathway: L-arginine biosynthesis (amino-acid biosynthesis) in Algoriphagus aquimarinus.
